DTTP biosynthesis in Paenirhodobacter ferrireducens

Class: Pyrimidine metabolism. Proteins placed by automatic annotation (unreviewed entries).

Member: thymidylate synthase (FAD) (EC 2.1.1.148). Genes: thyX (EOW65_10855, A0A443LER8)
  dUMP + (6R)-5,10-methylene-5,6,7,8-tetrahydrofolate + NADPH + H(+) = dTMP + (6S)-5,6,7,8-tetrahydrofolate + NADP(+) [RHEA:29043]
